A KEGG organism pathway
Organism: Zerene cesonia (dogface butterfly) (Eukaryotes > Animals > Insects > Lepidoptera)
Derived from the reference map by orthology, which does not show that the pathway is active here.

Interactions and regulation (reference wiring, genes placed by orthology):
Key: -> activation, -| inhibition, => induced expression, =| repressed expression, --- binding, -+- dissociation, ..> indirect effect, -/- lost interaction, ... state change.
Hrs --- TSG101
Tnpo-SR --- Cpsf6
Cpsf6 --- Tnpo-SR
Ran --- emb
Cdk9 phosphorylates Nelf-A group (Nelf-A, NELF-B, TH1, Nelf-E) and spt4/Spt5/119830739 [SUPT4H1]

Genes:
BicD (119831790): protein bicaudal D isoform X1 [K18739]
Jasper (119836406): PC4 and SFRS1-interacting protein [K25057]
119835484: putative peptidyl-prolyl cis-trans isomerase dodo [K09578; EC 5.2.1.8]
Snr1 (119836186): SWI/SNF-related matrix-associated actin-dependent regulator of chromatin subfamily B member 1-A isoform X1 [K11648]
Cpsf6 (119837498): cleavage and polyadenylation specificity factor subunit 6 [K14398]
Tnpo-SR (119834572): LOW QUALITY PROTEIN: transportin-3 [K15436]
119830187: E3 SUMO-protein ligase RanBP2-like [K12172; EC 2.3.2.-]
119835389: nuclear pore complex protein Nup153 isoform X1 [K14296]
nej (119833395): CREB-binding protein [K04498; EC 2.3.1.48]
Gcn5 (119837452): histone acetyltransferase KAT2A isoform X1 [K06062; EC 2.3.1.48]
Cdk9 (119839038): cyclin-dependent kinase 9 [K02211; EC 2.7.11.22, 2.7.11.23]
CycT (119836363): cyclin-T [K15188]
Su(Tpl) (119839618): RNA polymerase II elongation factor ELL isoform X1 [K15183]
ear (119839640): protein ENL [K15187]
Nelf-A (119837956): negative elongation factor A [K15179]
NELF-B (119831657): negative elongation factor B [K15180]
TH1 (119829810): negative elongation factor D [K15181]
Nelf-E (119831702): negative elongation factor E [K15182]
119830739: transcription elongation factor SPT4-like [K15171]
spt4 (119830854): transcription elongation factor SPT4-like [K15171]
Spt5 (119828682): transcription elongation factor SPT5 [K15172]
emb (119834735): exportin-1 [K14290]
Ran (119834946): GTP-binding nuclear protein Ran [K07936]
Fur1 (119839785): furin-like protease 1 [K01349; EC 3.4.21.75]
Hrs (119832689): hepatocyte growth factor-regulated tyrosine kinase substrate-like isoform X1 [K12182]
TSG101 (119831807): tumor susceptibility gene 101 protein [K12183]
Vps20 (119832262): charged multivesicular body protein 6-A [K12195]
shrb (119836739): charged multivesicular body protein 4b [K12194]
ALiX (119838033): programmed cell death 6-interacting protein [K12200]
119839459: programmed cell death 6-interacting protein-like [K12200]
Vps4 (119837249): vacuolar protein sorting-associated protein 4 [K12196]

The pathway described above: Viral life cycle - HIV-1 - Zerene cesonia (dogface butterfly)
KEGG pathway zce03250
Class: Genetic Information Processing > Information processing in viruses
